D-tagatose 6-phosphate degradation in Amylolactobacillus amylotrophicus DSM 20534

Class: Carbohydrate metabolism. Proteins placed by automatic annotation (unreviewed entries).

Sub-pathway: D-glyceraldehyde 3-phosphate and glycerone phosphate from D-tagatose 6-phosphate
Step 1 of 2: tagatose-6-phosphate kinase (EC 2.7.1.144). Genes: FC62_GL001103 (A0A0R1GVR2)
  D-tagatofuranose 6-phosphate + ATP = D-tagatofuranose 1,6-bisphosphate + ADP + H(+) [RHEA:12420]
Step 2 of 2: tagatose-bisphosphate aldolase (EC 4.1.2.40). Genes: lacD (FC62_GL000876, A0A0R1H5R5)
  D-tagatofuranose 1,6-bisphosphate = D-glyceraldehyde 3-phosphate + dihydroxyacetone phosphate [RHEA:22948]
